Prephenate biosynthesis in Aspergillus uvarum CBS 121591

Class: Metabolic intermediate biosynthesis. Proteins placed by automatic annotation (unreviewed entries).

Sub-pathway: prephenate from chorismate
Step 1 of 1: chorismate mutase (EC 5.4.99.5). Genes: BO82DRAFT_359631 (A0A319BX39)
  chorismate = prephenate [RHEA:13897]
